PpGpp biosynthesis in Lactobacillus selangorensis

Class: Purine metabolism. Proteins placed by automatic annotation (unreviewed entries).

Sub-pathway: ppGpp from GTP
Step 1 of 2: GTP diphosphokinase (EC 2.7.6.5). Genes: IV40_GL000244 (A0A0R2FLS4)
  GTP + ATP = guanosine 3'-diphosphate 5'-triphosphate + AMP [RHEA:22088]

Not placed at a step:
Other members. Genes: IV40_GL000894 (A0A0R2FJB3), IV40_GL001229 (A0A0R2FTD2)
